A KEGG organism pathway
Organism: Paramixta manurensis (Prokaryotes > Bacteria > Enterobacteria > Paramixta)
Derived from the reference map by orthology, which does not show that the pathway is active here.

[Reaction sequence 1 (genes listed for only part of it)]
1. L-Glutamate => 4-Aminobutanoate. Reaction R00261. No gene is listed for this step.
2. 4-Aminobutanoate <=> Succinate semialdehyde. 4-Aminobutanoate + 2-Oxoglutarate <=> Succinate semialdehyde + L-Glutamate (R01648, EC 2.6.1.19). Catalysed by 4-aminobutyrate aminotransferase / (S)-3-amino-2-methylpropionate transaminase / 5-aminovalerate transaminase: PMPD1_2812.
3. Succinate semialdehyde => Succinate. Succinate semialdehyde + NAD+ + H2O <=> Succinate + NADH + H+ (R00713, EC 1.2.1.16). Catalysed by succinate-semialdehyde dehydrogenase / glutarate-semialdehyde dehydrogenase: PMPD1_1709, PMPD1_3455, PMPD1_4178. Alternatively: Succinate semialdehyde + NADP+ + H2O <=> Succinate + NADPH + H+ (R00714, EC 1.2.1.16, 1.2.1.79). Catalysed by succinate-semialdehyde dehydrogenase / glutarate-semialdehyde dehydrogenase: PMPD1_1709, PMPD1_3455, PMPD1_4178.

[Further reactions]
* Succinate <=> Fumarate. Quinone + Succinate <=> Hydroquinone + Fumarate (R02164, EC 1.3.5.1). Catalysed by succinate dehydrogenase flavoprotein subunit: PMPD1_1451; succinate dehydrogenase iron-sulfur subunit: PMPD1_1452; succinate dehydrogenase cytochrome b subunit: PMPD1_1449; succinate dehydrogenase membrane anchor subunit: PMPD1_1450; succinate dehydrogenase flavoprotein subunit: PMPD1_3926; succinate dehydrogenase iron-sulfur subunit: PMPD1_3927; succinate dehydrogenase subunit C: PMPD1_3928; succinate dehydrogenase subunit D: PMPD1_3929.
* Pyruvate => Acetyl-CoA. Acetyl-CoA + Formate <=> CoA + Pyruvate (R00212, EC 2.3.1.54). Catalysed by formate C-acetyltransferase: PMPD1_1650.
* Pyruvate => (S)-2-Acetolactate. (S)-2-Acetolactate + CO2 <=> 2 Pyruvate (R00226, EC 2.2.1.6). Catalysed by acetolactate synthase I/II/III large subunit: PMPD1_0855, PMPD1_4283; acetolactate synthase I/III small subunit: PMPD1_0856; acetolactate synthase II small subunit: PMPD1_4282.
* (R)-Acetoin <=> (R,R)-Butane-2,3-diol. (R,R)-Butane-2,3-diol + NAD+ <=> (R)-Acetoin + NADH + H+ (R02946, EC 1.1.1.4). Catalysed by meso-butanediol dehydrogenase / (S,S)-butanediol dehydrogenase / diacetyl reductase: PMPD1_1078, PMPD1_3460.
* Diacetyl => (R)-Acetoin. (R)-Acetoin + NAD+ <=> Diacetyl + NADH + H+ (R02855, EC 1.1.1.303). Catalysed by meso-butanediol dehydrogenase / (S,S)-butanediol dehydrogenase / diacetyl reductase: PMPD1_1078, PMPD1_3460.
* Diacetyl => (S)-Acetoin. Diacetyl + NADH + H+ <=> (S)-Acetoin + NAD+ (R09078, EC 1.1.1.304). Catalysed by meso-butanediol dehydrogenase / (S,S)-butanediol dehydrogenase / diacetyl reductase: PMPD1_1078, PMPD1_3460; meso-butanediol dehydrogenase / (S,S)-butanediol dehydrogenase / diacetyl reductase: PMPD1_1152.
* (S)-Acetoin <=> (S,S)-Butane-2,3-diol. (S,S)-Butane-2,3-diol + NAD+ <=> (S)-Acetoin + NADH + H+ (R03707, EC 1.1.1.76). Catalysed by meso-butanediol dehydrogenase / (S,S)-butanediol dehydrogenase / diacetyl reductase: PMPD1_1078, PMPD1_3460; meso-butanediol dehydrogenase / (S,S)-butanediol dehydrogenase / diacetyl reductase: PMPD1_1152.
* Pyruvate => Acetyl-CoA. 2 Reduced ferredoxin + Acetyl-CoA + CO2 + 2 H+ <=> 2 Oxidized ferredoxin + Pyruvate + CoA (R01196, EC 1.2.7.1). Catalysed by pyruvate-ferredoxin/flavodoxin oxidoreductase: PMPD1_2293.
* Butanal => Butanoyl-CoA. Butanal + CoA + NAD+ <=> Butanoyl-CoA + NADH + H+ (R01172, EC 1.2.1.10). Catalysed by acetaldehyde dehydrogenase / alcohol dehydrogenase: PMPD1_2370.
* Crotonoyl-CoA <=> (S)-3-Hydroxybutanoyl-CoA. (S)-3-Hydroxybutanoyl-CoA <=> Crotonoyl-CoA + H2O (R03026, EC 4.2.1.150, 4.2.1.17). Catalysed by short-chain-enoyl-CoA hydratase: PMPD1_2588; 3-hydroxyacyl-CoA dehydrogenase / enoyl-CoA hydratase / 3-hydroxybutyryl-CoA epimerase: PMPD1_3059; 3-hydroxyacyl-CoA dehydrogenase / enoyl-CoA hydratase / 3-hydroxybutyryl-CoA epimerase / enoyl-CoA isomerase: PMPD1_4214.
* (S)-3-Hydroxybutanoyl-CoA <=> Acetoacetyl-CoA. (S)-3-Hydroxybutanoyl-CoA + NAD+ <=> Acetoacetyl-CoA + NADH + H+ (R01975, EC 1.1.1.35). Catalysed by 3-hydroxyacyl-CoA dehydrogenase / enoyl-CoA hydratase / 3-hydroxybutyryl-CoA epimerase: PMPD1_3059; 3-hydroxyacyl-CoA dehydrogenase / enoyl-CoA hydratase / 3-hydroxybutyryl-CoA epimerase / enoyl-CoA isomerase: PMPD1_4214.
* (S)-3-Hydroxybutanoyl-CoA <=> (R)-3-Hydroxybutanoyl-CoA (R03276, EC 5.1.2.3). Catalysed by 3-hydroxyacyl-CoA dehydrogenase / enoyl-CoA hydratase / 3-hydroxybutyryl-CoA epimerase: PMPD1_3059; 3-hydroxyacyl-CoA dehydrogenase / enoyl-CoA hydratase / 3-hydroxybutyryl-CoA epimerase / enoyl-CoA isomerase: PMPD1_4214.
* Maleic acid <=> Fumarate (R01087, EC 5.2.1.1). Catalysed by maleate isomerase: PMPD1_1915, PMPD1_3491.
* meso-2,3-Butanediol <=> (R)-Acetoin. meso-2,3-Butanediol + NAD+ <=> (R)-Acetoin + NADH + H+ (R10505, EC 1.1.1.-). Catalysed by meso-butanediol dehydrogenase / (S,S)-butanediol dehydrogenase / diacetyl reductase: PMPD1_1078, PMPD1_3460; meso-butanediol dehydrogenase / (S,S)-butanediol dehydrogenase / diacetyl reductase: PMPD1_1152.

This pathway is Butanoate metabolism - Paramixta manurensis.
KEGG pathway pmak00650
Class: Metabolism > Carbohydrate metabolism
